Organism: Sphaerotilus natans subsp. natans DSM 6575. Proteins placed by automatic annotation (unreviewed entries).

Sub-pathway: protoheme from protoporphyrin-IX
Step 1 of 1: protoporphyrin ferrochelatase (EC 4.98.1.1); coproporphyrin ferrochelatase (EC 4.99.1.9). Genes: hemH (X805_39940, A0A059KGC2)
  heme b + 2 H(+) = protoporphyrin IX + Fe(2+) [RHEA:22584]
  Fe-coproporphyrin III + 2 H(+) = coproporphyrin III + Fe(2+) [RHEA:49572]

Pathway: protoheme biosynthesis (porphyrin-containing compound metabolism) in Sphaerotilus natans subsp. natans DSM 6575.
